Galactose metabolism in Pedobacter steynii DX4
Subsystem of EMBL GEMs Pedobacter steynii DX4, a genome-scale metabolic model of Pedobacter steynii DX4. It holds 4 reactions and 2 genes.
The model file names no subsystems; reactions are grouped by the subsystem or pathway that their identifiers have in BiGG, VMH, KEGG or MetaCyc, so a group may be only a fragment of its pathway.

reaction | equation | compartment | EC | gene rule | PMID
Galactose 1 phosphate uridylyltransferase | Alpha-D-Galactose 1-phosphate + H+ + UTP ⇌ Diphosphate + UDPgalactose | cytosol | 2.7.7.64 | - | -
Raffinose galactohydrolase | H2O + Raffinose → D-Galactose + Sucrose | cytosol | 3.2.1.22 | WP_069382204.1 | -
Beta-glucuronidase (tryptophanyl) | H2O + Tryptophanyl-beta-D-glucuronide → D-Glucuronate + H+ + L-Tryptophan | cytosol | - | WP_083252000.1 | -
Glucuronosyltransferase (tryptophanyl) | L-Tryptophan + UDP-D-glucuronate ⇌ UDP + Tryptophanyl-beta-D-glucuronide | cytosol | - | - | -

Genes: WP_083252000.1, WP_069382204.1